# DNA replication - Moritella yayanosii
KEGG pathway mya03030
Organism: Moritella yayanosii (Prokaryotes > Bacteria > other Gammaproteobacteria > Moritella)
Derived from the reference map by orthology, which does not show that the pathway is active here.
Class: Genetic Information Processing > Replication and repair

## Genes
- MORIYA_0059: DNA polymerase III subunit epsilon [K02342; EC 2.7.7.7]
- MORIYA_0351: 3'-5' exonuclease [K02342; EC 2.7.7.7]
- dnaQ (MORIYA_2306): DNA polymerase III epsilon subunit [K02342; EC 2.7.7.7]
- dnaE (MORIYA_3605): DNA polymerase III alpha subunit [K02337; EC 2.7.7.7]
- MORIYA_1458: conserved protein of unknown function [K02343; EC 2.7.7.7]
- MORIYA_0959: putative DNA polymerase III, delta prime subunit HolB [K02341; EC 2.7.7.7]
- holA (MORIYA_2387): DNA polymerase III subunit delta [K02340; EC 2.7.7.7]
- MORIYA_3627: DNA polymerase III subunit psi [K02344; EC 2.7.7.7]
- holC (MORIYA_3457): DNA polymerase III, chi subunit [K02339; EC 2.7.7.7]
- dnaN (MORIYA_2980): DNA polymerase III, beta subunit [K02338; EC 2.7.7.7]
- MORIYA_1372: Replicative DNA helicase [K02314; EC 5.6.2.3]
- dnaB (MORIYA_3438): Replicative DNA helicase [K02314; EC 5.6.2.3]
- dnaG (MORIYA_2628): DNA primase [K02316; EC 2.7.7.101]
- ssb (MORIYA_3215): Single-stranded DNA-binding protein [K03111]
- MORIYA_0073: Ribonuclease H [K03469; EC 3.1.26.4]
- rnhB (MORIYA_3604): ribonuclease HII, degrades RNA of DNA-RNA hybrids [K03470; EC 3.1.26.4]
- polA (MORIYA_3070): fused DNA polymerase I 5'->3' exonuclease; 3'->5' polymerase; 3'->5' exonuclease [K02335; EC 2.7.7.7]
- MORIYA_2380: putative DNA ligase, NAD-dependent [K01972; EC 6.5.1.2]
- ligA (MORIYA_4321): DNA ligase, NAD(+)-dependent [K01972; EC 6.5.1.2]
